MapMan bin: Cellular respiration > oxidative phosphorylation > cytochrome c reductase complex > component QCR8
Species: Hordeum vulgare
Database: MapMan bin assignment (PLAZA 5.0)
Identifier: 2.4.3.7
Parent bin: Cellular respiration > oxidative phosphorylation > cytochrome c reductase complex

Genes assigned to this bin (2):
- Horvu_MOREX_7H01G152900
- Horvu_MOREX_6H01G532900
